Arginine and proline metabolism - Paenibacillus tianjinensis
KEGG pathway ptj00330
Organism: Paenibacillus tianjinensis (Prokaryotes > Bacteria > Bacilli > Paenibacillus)
Projected from a reference pathway through KEGG orthologs, so not all of it need apply to this organism.
Class: Metabolism > Amino acid metabolism

Proline biosynthesis, glutamate => proline (module M00015, complete in this genome)
(1) L-Glutamate => L-Glutamyl 5-phosphate. ATP + L-Glutamate <=> ADP + L-Glutamyl 5-phosphate (R00239, EC 2.7.2.11). Catalysed by glutamate 5-kinase: JRJ22_17880.
(2) L-Glutamyl 5-phosphate => L-Glutamate 5-semialdehyde. L-Glutamate 5-semialdehyde + Orthophosphate + NADP+ <=> L-Glutamyl 5-phosphate + NADPH + H+ (R03313, EC 1.2.1.41). Catalysed by glutamate-5-semialdehyde dehydrogenase: JRJ22_17885.
(3) L-Glutamate 5-semialdehyde <=> (S)-1-Pyrroline-5-carboxylate. L-Glutamate 5-semialdehyde <=> (S)-1-Pyrroline-5-carboxylate + H2O (R03314). Non-enzymatic.
(4) (S)-1-Pyrroline-5-carboxylate <=> L-Proline. L-Proline + NADP+ <=> (S)-1-Pyrroline-5-carboxylate + NADPH + H+ (R01251, EC 1.5.1.2). Catalysed by pyrroline-5-carboxylate reductase: JRJ22_17070, proC (JRJ22_17890).

Further reactions
L-Arginine => Agmatine. L-Arginine <=> Agmatine + CO2 (R00566, EC 4.1.1.19). Catalysed by arginine decarboxylase: JRJ22_10740.
N4-Acetylaminobutanal => 4-Acetamidobutanoate. N4-Acetylaminobutanal + NAD+ + H2O <=> 4-Acetamidobutanoate + NADH + H+ (R05050, EC 1.2.1.3). Catalysed by aldehyde dehydrogenase (NAD+): JRJ22_27810.
(S)-1-Pyrroline-5-carboxylate <=> L-Proline. L-Proline + NAD+ <=> (S)-1-Pyrroline-5-carboxylate + NADH + H+ (R01248, EC 1.5.1.2). Catalysed by pyrroline-5-carboxylate reductase: JRJ22_17070, proC.
4-Guanidinobutanamide => 4-Guanidinobutanoate. 4-Guanidinobutanamide + H2O <=> 4-Guanidinobutanoate + Ammonia (R03180, EC 3.5.1.4). Catalysed by amidase: JRJ22_03585, JRJ22_05855, JRJ22_11630.
Agmatine => N-Carbamoylputrescine. Agmatine + H2O <=> N-Carbamoylputrescine + Ammonia (R01416, EC 3.5.3.12). Catalysed by agmatine deiminase: JRJ22_01825, aguA (JRJ22_03825).
N-Carbamoylputrescine => Putrescine. N-Carbamoylputrescine + H2O <=> Putrescine + CO2 + Ammonia (R01152, EC 3.5.1.53). Catalysed by N-carbamoylputrescine amidase: aguB (JRJ22_01830).
4-Aminobutyraldehyde => 4-Aminobutanoate. 4-Aminobutyraldehyde + NADP+ + H2O <=> 4-Aminobutanoate + NADPH + H+ (R01986, EC 1.2.1.3). Catalysed by aldehyde dehydrogenase (NAD+): JRJ22_27810.
4-Aminobutyraldehyde => 4-Aminobutanoate. 4-Aminobutyraldehyde + NAD+ + H2O <=> 4-Aminobutanoate + NADH + H+ (R02549, EC 1.2.1.3). Catalysed by aldehyde dehydrogenase (NAD+): JRJ22_27810.
Agmatine => N1-[(S)-3-amino-3-carboxypropyl]agmatine. N1-[(S)-3-amino-3-carboxypropyl]agmatine + NADP+ + H2O <=> Agmatine + L-Aspartate 4-semialdehyde + NADPH + H+ (R13291, EC 1.5.1.55). Catalysed by carboxyaminopropylagmatine dehydrogenase: JRJ22_09290.
N1-[(S)-3-amino-3-carboxypropyl]agmatine => N1-(3-Aminopropyl)agmatine. N1-[(S)-3-amino-3-carboxypropyl]agmatine <=> N1-(3-Aminopropyl)agmatine + CO2 (R13284, EC 4.1.1.127). Catalysed by carboxyaminopropylagmatine decarboxylase: nspC (JRJ22_09295).
L-1-Pyrroline-3-hydroxy-5-carboxylate => Hydroxyproline. Hydroxyproline + NAD+ <=> L-1-Pyrroline-3-hydroxy-5-carboxylate + NADH + H+ (R03291, EC 1.5.1.2). Catalysed by pyrroline-5-carboxylate reductase: JRJ22_17070, proC.
L-1-Pyrroline-3-hydroxy-5-carboxylate => Hydroxyproline. Hydroxyproline + NADP+ <=> L-1-Pyrroline-3-hydroxy-5-carboxylate + NADPH + H+ (R03293, EC 1.5.1.2). Catalysed by pyrroline-5-carboxylate reductase: JRJ22_17070, proC.
Peptide => L-Proline. Peptide + H2O <=> L-Proline + Peptide (R00135, EC 3.4.11.5). Catalysed by proline iminopeptidase: JRJ22_16035.

Modules complete in this genome
Proline biosynthesis, glutamate => proline (M00015)
